L-proline degradation into L-glutamate in Escherichia coli 55989

Class: Amino-acid degradation. Proteins placed by automatic annotation (unreviewed entries).

Sub-pathway: L-glutamate from L-proline
Step 2 of 2: L-glutamate gamma-semialdehyde dehydrogenase (EC 1.2.1.88); proline dehydrogenase (EC 1.5.5.2). Genes: putA (EC55989_1125, B7LFC4)
  L-glutamate 5-semialdehyde + NAD(+) + H2O = L-glutamate + NADH + 2 H(+) [RHEA:30235]
  L-proline + a quinone = (S)-1-pyrroline-5-carboxylate + a quinol + H(+) [RHEA:23784]
